Riboflavin metabolism in Ottowia sp. oral taxon 894
Subsystem of KBase model GCF_001262075.1, a genome-scale metabolic model of Ottowia sp. oral taxon 894. It holds 9 reactions and 5 genes.
The model file names no subsystems; reactions are grouped by the subsystem or pathway that their identifiers have in BiGG, VMH, KEGG or MetaCyc, so a group may be only a fragment of its pathway.

- D-Ribulose5-phosphate → Formate + H+ + 3-4-dihydroxy-2-butanone4-phosphate in the cytosol. D-ribulose 5-phosphate formate-lyase (L-3,4-dihydroxybutan-2-one 4-phosphate-forming) (EC 4.1.99.12), encoded by ADJ79_RS08465. KEGG R07281.
- 4--1-D-Ribitylamino-5-aminouracil + 3-4-dihydroxy-2-butanone4-phosphate ⇌ 2 H2O + Phosphate + H+ + 6-7-Dimethyl-8--1-D-ribityllumazine in the cytosol. 5-amino-6-(D-ribitylamino)uracil butanedionetransferase (EC 2.5.1.78), encoded by ADJ79_RS08470. KEGG R04457.
- H+ + 2 6-7-Dimethyl-8--1-D-ribityllumazine → Riboflavin + 4--1-D-Ribitylamino-5-aminouracil in the cytosol. 6,7-Dimethyl-8-(1-D-ribityl)lumazine:6,7-dimethyl-8-(1-D-ribityl)lumazine 2,3-butanediyltransferase (EC 2.5.1.9), encoded by ADJ79_RS08540. KEGG R00066.
- ATP + Riboflavin ⇌ ADP + FMN + H+ in the cytosol. ATP:riboflavin 5'-phosphotransferase (EC 2.7.1.26), encoded by ADJ79_RS03695. KEGG R00549.
- ATP + FMN → PPi + FAD in the cytosol. ATP:FMN adenylyltransferase (EC 2.7.7.2), encoded by ADJ79_RS03695. KEGG R00161.
- 3 H2O + GTP → PPi + Formate + 3 H+ + 2,5-Diamino-6-(5'-phosphoribosylamino)-4-pyrimidineone in the cytosol. GTP 7,8-8,9-dihydrolase (diphosphate-forming) (EC 3.5.4.25), encoded by ADJ79_RS08465. KEGG R00425.
- H2O + H+ + 2,5-Diamino-6-(5'-phosphoribosylamino)-4-pyrimidineone → NH3 + 5-Amino-6--5-phosphoribosylaminouracil in the cytosol. 2,5-Diamino-6-hydroxy-4-(5-phosphoribosylamino)-pyrimidine 2-aminohydrolase (EC 3.5.4.26), encoded by ADJ79_RS00645. KEGG R03459.
- NADP + 5-Amino-6--5-phosphoribitylaminouracil ⇌ NADPH + H+ + 5-Amino-6--5-phosphoribosylaminouracil in the cytosol. 5-amino-6-(5-phosphoribitylamino)uracil:NADP+ 1'-oxidoreductase (EC 1.1.1.193), encoded by ADJ79_RS00645. KEGG R03458.
- H2O + 5-Amino-6--5-phosphoribitylaminouracil → Phosphate + 4--1-D-Ribitylamino-5-aminouracil in the cytosol. pyrimidine phosphatase (EC 3.1.3.-, 3.1.3.104), no gene assigned. KEGG R07280.